Organism: Crocosphaera watsonii WH 8501. Proteins placed by automatic annotation (unreviewed entries).

Sub-pathway: AMP from ADP
Step 1 of 1: adenylate kinase (EC 2.7.4.3). Genes: adk (CwatDRAFT_2397, Q4C152)
  AMP + ATP = 2 ADP [RHEA:12973]

Sub-pathway: AMP from adenine
Step 1 of 1: adenine phosphoribosyltransferase (EC 2.4.2.7). Genes: apt (CwatDRAFT_4157, Q4C486)
  AMP + diphosphate = 5-phospho-alpha-D-ribose 1-diphosphate + adenine [RHEA:16609]

Pathway: AMP biosynthesis via salvage pathway (purine metabolism) in Crocosphaera watsonii WH 8501.
